A KEGG organism pathway
Organism: Fusarium verticillioides (Eukaryotes > Fungi > Ascomycetes > Sordariomycetes)
Derived from the reference map by orthology, which does not show that the pathway is active here.

## Reaction sequence 1
1. Pyruvate => (S)-2-Acetolactate. (S)-2-Acetolactate + CO2 <=> 2 Pyruvate (R00226, EC 2.2.1.6). Catalysed by acetolactate synthase I/II/III large subunit: FVEG_10267; acetolactate synthase I/III small subunit: FVEG_04952.
2. (S)-2-Acetolactate <=> 3-Hydroxy-3-methyl-2-oxobutanoic acid (R05071, EC 1.1.1.86). Catalysed by ketol-acid reductoisomerase: FVEG_02841.
3. 3-Hydroxy-3-methyl-2-oxobutanoic acid <=> (R)-2,3-Dihydroxy-3-methylbutanoate. (R)-2,3-Dihydroxy-3-methylbutanoate + NADP+ <=> 3-Hydroxy-3-methyl-2-oxobutanoic acid + NADPH + H+ (R04440, EC 1.1.1.86). Catalysed by ketol-acid reductoisomerase: FVEG_02841.
- Alternative to steps 2-3: (S)-2-Acetolactate => (R)-2,3-Dihydroxy-3-methylbutanoate. (R)-2,3-Dihydroxy-3-methylbutanoate + NADP+ <=> (S)-2-Acetolactate + NADPH + H+ (R04439, EC 1.1.1.86). Catalysed by ketol-acid reductoisomerase: FVEG_02841.
4. (R)-2,3-Dihydroxy-3-methylbutanoate => 3-Methyl-2-oxobutanoic acid. (R)-2,3-Dihydroxy-3-methylbutanoate <=> 3-Methyl-2-oxobutanoic acid + H2O (R04441, EC 4.2.1.9). Catalysed by dihydroxy-acid dehydratase: FVEG_07515, FVEG_08982.
5. 3-Methyl-2-oxobutanoic acid => L-Valine. L-Valine + 2-Oxoglutarate <=> 3-Methyl-2-oxobutanoic acid + L-Glutamate (R01214, EC 2.6.1.42). Catalysed by branched-chain amino acid aminotransferase: FVEG_00090, FVEG_04061, FVEG_05974, FVEG_10560, FVEG_11096.
6. New starting compound: 2-Oxobutanoate => (S)-2-Aceto-2-hydroxybutanoate. Pyruvate + 2-Oxobutanoate <=> (S)-2-Aceto-2-hydroxybutanoate + CO2 (R08648, EC 2.2.1.6). Catalysed by acetolactate synthase I/II/III large subunit: FVEG_10267; acetolactate synthase I/III small subunit: FVEG_04952.
7. (S)-2-Aceto-2-hydroxybutanoate <=> (R)-3-Hydroxy-3-methyl-2-oxopentanoate (R05069, EC 1.1.1.86). Catalysed by ketol-acid reductoisomerase: FVEG_02841.
8. (R)-3-Hydroxy-3-methyl-2-oxopentanoate <=> (R)-2,3-Dihydroxy-3-methylpentanoate. (R)-2,3-Dihydroxy-3-methylpentanoate + NADP+ <=> (R)-3-Hydroxy-3-methyl-2-oxopentanoate + NADPH + H+ (R05068, EC 1.1.1.86). Catalysed by ketol-acid reductoisomerase: FVEG_02841.
9. (R)-2,3-Dihydroxy-3-methylpentanoate => (S)-3-Methyl-2-oxopentanoic acid. (R)-2,3-Dihydroxy-3-methylpentanoate <=> (S)-3-Methyl-2-oxopentanoic acid + H2O (R05070, EC 4.2.1.9). Catalysed by dihydroxy-acid dehydratase: FVEG_07515, FVEG_08982.
10. (S)-3-Methyl-2-oxopentanoic acid => L-Isoleucine. L-Isoleucine + 2-Oxoglutarate <=> (S)-3-Methyl-2-oxopentanoic acid + L-Glutamate (R02199, EC 2.6.1.42). Catalysed by branched-chain amino acid aminotransferase: FVEG_00090, FVEG_04061, FVEG_05974, FVEG_10560, FVEG_11096.

## Reaction sequence 2
1. 3-Methyl-2-oxobutanoic acid + Acetyl-CoA => alpha-Isopropylmalate. alpha-Isopropylmalate + CoA <=> Acetyl-CoA + 3-Methyl-2-oxobutanoic acid + H2O (R01213, EC 2.3.3.13). Catalysed by 2-isopropylmalate synthase: FVEG_05491.
2. alpha-Isopropylmalate <=> (2R,3S)-3-Isopropylmalate. alpha-Isopropylmalate <=> 2-Isopropylmaleate + H2O (R03968, EC 4.2.1.33). Catalysed by 3-isopropylmalate dehydratase: FVEG_04144. Then: (2R,3S)-3-Isopropylmalate <=> 2-Isopropylmaleate + H2O (R04001, EC 4.2.1.33). Catalysed by 3-isopropylmalate dehydratase: FVEG_04144.
3. (2R,3S)-3-Isopropylmalate => 4-Methyl-2-oxopentanoate. (2R,3S)-3-Isopropylmalate + NAD+ <=> (2S)-2-Isopropyl-3-oxosuccinate + NADH + H+ (R04426, EC 1.1.1.85). Catalysed by 3-isopropylmalate dehydrogenase: FVEG_04748, FVEG_10511. Then: 4-Methyl-2-oxopentanoate + CO2 <=> (2S)-2-Isopropyl-3-oxosuccinate (R01652). Non-enzymatic.

## Further reactions
- L-Threonine => 2-Oxobutanoate. L-Threonine <=> 2-Oxobutanoate + Ammonia (R00996, EC 4.3.1.19). Catalysed by threonine dehydratase: FVEG_00354, FVEG_02842, FVEG_10537; L-serine/L-threonine ammonia-lyase: FVEG_08001.
- D-erythro-3-Methylmalate => 2-Oxobutanoate. 2-Oxobutanoate + CO2 + NADH + H+ <=> D-erythro-3-Methylmalate + NAD+ (R00994, EC 1.1.1.85). Catalysed by 3-isopropylmalate dehydrogenase: FVEG_04748, FVEG_10511.
- L-Leucine <=> 4-Methyl-2-oxopentanoate. L-Leucine + 2-Oxoglutarate <=> 4-Methyl-2-oxopentanoate + L-Glutamate (R01090, EC 2.6.1.42). Catalysed by branched-chain amino acid aminotransferase: FVEG_00090, FVEG_04061, FVEG_05974, FVEG_10560, FVEG_11096.

## Compounds on the reference map, across all species
Pyruvate; Acetyl-CoA; 2-Oxobutanoate; L-Leucine; 3-Methyl-2-oxobutanoic acid; L-Valine; L-Threonine; 4-Methyl-2-oxopentanoate; L-Isoleucine; (S)-3-Methyl-2-oxopentanoic acid; 2-Methylmaleate; alpha-Isopropylmalate; (R)-2-Methylmalate; 2-Isopropylmaleate; 3-Hydroxy-3-methyl-2-oxobutanoic acid; (2S)-2-Isopropyl-3-oxosuccinate; (R)-2,3-Dihydroxy-3-methylbutanoate; (2R,3S)-3-Isopropylmalate; (S)-2-Aceto-2-hydroxybutanoate; (R)-2,3-Dihydroxy-3-methylpentanoate; (S)-2-Acetolactate; D-erythro-3-Methylmalate; (R)-3-Hydroxy-3-methyl-2-oxopentanoate

This pathway is Valine, leucine and isoleucine biosynthesis - Fusarium verticillioides.
KEGG pathway fvr00290
Class: Metabolism > Amino acid metabolism

## Modules complete in this genome
- Valine/isoleucine biosynthesis, pyruvate => valine / 2-oxobutanoate => isoleucine (M00019)
- Isoleucine biosynthesis, threonine => 2-oxobutanoate => isoleucine (M00570)
- Leucine biosynthesis, 2-oxoisovalerate => 2-oxoisocaproate (M00432)

## Related pathways
- Glycine, serine and threonine metabolism; Valine, leucine and isoleucine degradation; Pyruvate metabolism
